Organism: Citrus sinensis
Source: SweetorangeCyc enzyme list, placed on PMN pathways by enzyme name (computationally predicted pathway/genome database)

Steps:
1. UDP-β-L-rhamnose + pelargonidin-3-O-β-D-glucoside => pelargonidin-3-O-rutinoside + UDP + H+ (EC 2.4.1.-)
   no enzyme is linked to this step in the database
2. UDP-α-D-glucose + pelargonidin-3-O-rutinoside => pelargonidin-3-O-rutinoside-5-O-β-D-glucoside + UDP + H+ (EC 2.4.1.116)
   no enzyme is linked to this step in the database
3. pelargonidin-3-O-β-D-glucoside + UDP-α-D-glucose => pelargonidin-3,5-di-O-β-D-glucoside + UDP (EC 2.4.1)
   no enzyme is linked to this step in the database
4. pelargonidin-3-O-β-D-glucoside + malonyl-CoA => pelargonidin-3-O-(6-O-malonyl-β-D-glucoside) + coenzyme A (EC 2.3.1.171)
   no enzyme is linked to this step in the database
5. pelargonidin-3-O-β-D-glucoside + (E)-caffeoyl-CoA => pelargonidin 3-O-β-D-caffeoylglucoside + pelargonidin 3-O-β-D-caffeoylglucoside + coenzyme A (EC 2.3.1)
   no enzyme is linked to this step in the database
6. (E)-4-coumaroyl-CoA + pelargonidin-3-O-β-D-glucoside => pelargonidin 3-O-β-D-p-coumaroylglucoside + coenzyme A (EC 2.3.1.-)
   enzyme: anthocyanidin 3-O-glucoside 6''-O-acyltransferase, encoded by ORANGE1.1G035582M.G, ORANGE1.1G015205M.G, ORANGE1.1G048249M.G, ORANGE1.1G013771M.G, ORANGE1.1G013918M.G, ORANGE1.1G012688M.G, ORANGE1.1G044310M.G, ORANGE1.1G045542M.G, ORANGE1.1G015400M.G, ORANGE1.1G045888M.G, ORANGE1.1G039563M.G, ORANGE1.1G037719M.G, ORANGE1.1G045800M.G, ORANGE1.1G036706M.G, ORANGE1.1G043811M.G, ORANGE1.1G042198M.G, ORANGE1.1G048605M.G, ORANGE1.1G036076M.G, ORANGE1.1G035869M.G, ORANGE1.1G039488M.G, ORANGE1.1G038120M.G, ORANGE1.1G042629M.G, ORANGE1.1G042238M.G

Genes (23): ORANGE1.1G035582M.G, ORANGE1.1G015205M.G, ORANGE1.1G048249M.G, ORANGE1.1G013771M.G, ORANGE1.1G013918M.G, ORANGE1.1G012688M.G, ORANGE1.1G044310M.G, ORANGE1.1G045542M.G, ORANGE1.1G015400M.G, ORANGE1.1G045888M.G, ORANGE1.1G039563M.G, ORANGE1.1G037719M.G, ORANGE1.1G045800M.G, ORANGE1.1G036706M.G, ORANGE1.1G043811M.G, ORANGE1.1G042198M.G, ORANGE1.1G048605M.G, ORANGE1.1G036076M.G, ORANGE1.1G035869M.G, ORANGE1.1G039488M.G, ORANGE1.1G038120M.G, ORANGE1.1G042629M.G, ORANGE1.1G042238M.G

The pathway described above is: pelargonidin conjugates biosynthesis

Identifier: PWY-5139
Pathway class: Anthocyanin Biosynthesis
Part of: superpathway of anthocyanin biosynthesis (from pelargonidin 3-O-glucoside)
Linked pathways: pelargonidin-3,5-di-O-β-D-glucoside -> salvianin biosynthesis
Expected taxonomic range: Magnoliopsida
Expected taxonomic range: Magnoliopsida
References: PMID 10066805, 10845463, 12481098, 11905966, 751641, 680134

Summary (from the reference record of this pathway):
General background: Anthocyanins are produced in two distinguished sets of reactions, the first one (early-stage) leading to the first stable anthocyanidin, i.e. anthocyanidin-3-O-glucosides (anthocyanin biosynthesis) and the second one (late-stage) comprising further modification of those compounds such as glycosylation, acylation and methylation (this pathway). These late-stage reactions are concerned with fine adjustment for a variety of floral color which is diverse and less understood than the steps involved in the early-stage reactions [PMID 10066805] [PMID 10845463]. The decoration of pelargonidin (this pathway) is typical for a variety of plants such as Perilla frutescens, Verbena hybrida, Silene dioica [PMID 10066805] and Dahlia variabilis [PMID 12481098]. Many of the above mentioned plants are characterized by anthocyanins that are intermediately 5-O-glucosylated. About the pathway: All the modifications of the anthocyanidin-3-O-glucosides contribute to the stability of the anthocyanins and/or the refinement of the colors which appear in flowers and fruits. The 5-O-glucosylation of anthocyanidin-3-O-glucosides, catalyzed by the anthocyanin 5-O-glucosyltransferase (5-GT) does not significantly change the color of anthocyanins but is important for further modification of anthocyanin molecules [PMID 11905966] [PMID 10066805]. It has been discussed that these modifications increase the stability and color variation towards purple hues by inter- and intramolecular stacking of the anthocyanins with polyphenols. A significant contribution to intensification of color and color shift towards blue is accomplished by aromatic acylation with hydroxycinnamic acids of the anthocyanin molecules due to a bathochromic shift. The enzyme catalyzing this step, anthocyanin 3-O-glucoside-6"-O-acyltransferase has been characterized in Perilla frutescens [PMID 10845463]. The exact metabolic succession of aromatic acylation (C-ring 3-position, A-ring 5-position) of the anthocyanin glucosides (mono-, diglucoside) is not known and may depend on the species involved (compare salvianin biosynthesis and gentiodelphin biosynthesis). The other type of acylation that commonly contributes to furnish anthocyanins and many other secondary metabolites, i.e. aliphatic acylation, such as malonylation is thought to enhance pigment solubility in water, protect the anthocyanins from enzymatic degradation and facilitates the uptake of anthocyanins into vacuoles. The malonylation of anthocyanins, for instance catalyzed by the anthocyanidin 3-O-glucoside-6"-O-malonyltransferase [PMID 12481098] generally occurs under strict regiocontrol during the late stage of their biosynthesis. Other modifications of the anthocyanins involve further glycosylations catalyzed by anthocyanidin 3-O-glucoside-6"-O-rhamnosyltransferase and anthocyanidin 3-O-rutinoside-5-O-glucosyltransferase [PMID 751641]. Rhamnosylation appears to be a frequent step altering the structure of compounds and the nucleoside has been shown to be produced in plants, e.g. in red campion [PMID 680134].
